7,8-dihydroneopterin triphosphate biosynthesis in Heliomicrobium modesticaldum Ice1

Class: Cofactor biosynthesis. Proteins placed by automatic annotation (unreviewed entries).

Sub-pathway: 7,8-dihydroneopterin triphosphate from GTP
Step 1 of 1: GTP cyclohydrolase I (EC 3.5.4.16). Genes: folE (HM1_2556, B0TAY2)
  GTP + H2O = 7,8-dihydroneopterin 3'-triphosphate + formate + H(+) [RHEA:17473]
